Biosynthesis of various plant secondary metabolites - Raineyella fluvialis
KEGG pathway rain00999
Organism: Raineyella fluvialis (Prokaryotes > Bacteria > Actinomycetota > Raineyella)
Derived from the reference map by orthology, which does not show that the pathway is active here.
Class: Metabolism > Biosynthesis of other secondary metabolites

## Reactions
  L-Methionine => S-Adenosyl-L-methionine. Orthophosphate + Diphosphate + S-Adenosyl-L-methionine <=> ATP + L-Methionine + H2O (R00177, EC 2.5.1.6). Catalysed by S-adenosylmethionine synthetase: Rai3103_09480.
  cis-beta-D-Glucosyl-2-hydroxycinnamate => cis-2-Hydroxycinnamate. cis-beta-D-Glucosyl-2-hydroxycinnamate + H2O <=> cis-2-Hydroxycinnamate + D-Glucose (R04998, EC 3.2.1.21). Catalysed by beta-glucosidase: Rai3103_09825, Rai3103_04415.
